Organism: Thermomonas brevis. Proteins placed by automatic annotation (unreviewed entries).

Sub-pathway: UDP-alpha-D-glucuronate from UDP-alpha-D-glucose
Step 1 of 1: UDP-glucose 6-dehydrogenase (EC 1.1.1.22). Genes: H9L17_00070 (A0A7G9QTF3)
  UDP-alpha-D-glucose + 2 NAD(+) + H2O = UDP-alpha-D-glucuronate + 2 NADH + 3 H(+) [RHEA:23596]

Pathway: UDP-alpha-D-glucuronate biosynthesis (nucleotide-sugar biosynthesis) in Thermomonas brevis.
